Acetoin degradation in Lentibacillus salicampi

Class: Ketone degradation. Proteins placed by automatic annotation (unreviewed entries).

Other members. Genes: E4U82_11585 (A0A4Y9A9T4)
